L-proline biosynthesis in Companilactobacillus nantensis DSM 16982

Class: Amino-acid biosynthesis. Proteins placed by automatic annotation (unreviewed entries).

Sub-pathway: L-glutamate 5-semialdehyde from L-glutamate
Step 1 of 2: glutamate 5-kinase (EC 2.7.2.11). Genes: proB (FD31_GL000266, A0A0R1WI10)
  L-glutamate + ATP = L-glutamyl 5-phosphate + ADP [RHEA:14877]
Step 2 of 2: glutamate-5-semialdehyde dehydrogenase (EC 1.2.1.41). Genes: proA (FD31_GL000263, A0A0R1WI05)
  L-glutamate 5-semialdehyde + phosphate + NADP(+) = L-glutamyl 5-phosphate + NADPH + H(+) [RHEA:19541]

Sub-pathway: L-proline from L-glutamate 5-semialdehyde
Step 1 of 1: pyrroline-5-carboxylate reductase (EC 1.5.1.2). Genes: proC (FD31_GL000522, A0A0R1WN95)
  L-proline + NAD(+) = (S)-1-pyrroline-5-carboxylate + NADH + 2 H(+) [RHEA:14105]
  L-proline + NADP(+) = (S)-1-pyrroline-5-carboxylate + NADPH + 2 H(+) [RHEA:14109]
